Secondary metabolism > terpenoids > carotenoid biosynthesis > carotenes > lycopene beta cyclase (LCY-b)
Daucus carota, MapMan bin assignment (PLAZA 5.0)

Identifier: 9.1.6.1.6
Parent bin: Secondary metabolism > terpenoids > carotenoid biosynthesis > carotenes

Genes assigned to this bin (2):
- DCAR_020544
- DCAR_022896
